Tricarboxylic acid cycle in Amycolatopsis jiangsuensis

Class: Carbohydrate metabolism. Proteins placed by automatic annotation (unreviewed entries).

Sub-pathway: isocitrate from oxaloacetate
Step 1 of 2: citrate synthase (unknown stereospecificity) (EC 2.3.3.16); citrate (Si)-synthase (EC 2.3.3.1). Genes: BJY18_005543 (A0A840J3S8)
  oxaloacetate + acetyl-CoA + H2O = citrate + CoA + H(+) [RHEA:16845]
Step 2 of 2: aconitate hydratase (EC 4.2.1.3). Genes: BJY18_001142 (A0A840IQJ0)
  citrate = D-threo-isocitrate [RHEA:10336]

Sub-pathway: succinyl-CoA from 2-oxoglutarate (dehydrogenase route)
Step 1 of 1: dihydrolipoyllysine-residue succinyltransferase (EC 2.3.1.61); oxoglutarate dehydrogenase (succinyl-transferring) (EC 1.2.4.2). Genes: BJY18_006082 (A0A840J585)
  N(6)-[(R)-dihydrolipoyl]-L-lysyl-[protein] + succinyl-CoA = N(6)-[(R)-S(8)-succinyldihydrolipoyl]-L-lysyl-[protein] + CoA [RHEA:15213]
  N(6)-[(R)-lipoyl]-L-lysyl-[protein] + 2-oxoglutarate + H(+) = N(6)-[(R)-S(8)-succinyldihydrolipoyl]-L-lysyl-[protein] + CO2 [RHEA:12188]

Sub-pathway: succinate from succinyl-CoA (ligase route)
Step 1 of 1: succinate--CoA ligase (ADP-forming) (EC 6.2.1.5); succinate--CoA ligase (GDP-forming) (EC 6.2.1.4). Genes: sucD (BJY18_003836, A0A840IUI8), sucC (BJY18_003837, A0A840IYS2)
  succinate + ATP + CoA = succinyl-CoA + ADP + phosphate [RHEA:17661]
  GTP + succinate + CoA = succinyl-CoA + GDP + phosphate [RHEA:22120]

Sub-pathway: fumarate from succinate (eukaryal route)
Step 1 of 1: succinate dehydrogenase (EC 1.3.5.1). Genes: BJY18_003778 (A0A840IX44)
  a quinone + succinate = fumarate + a quinol [RHEA:40523]

Sub-pathway: (S)-malate from fumarate
Step 1 of 1: fumarate hydratase (EC 4.2.1.2). Genes: fumC (BJY18_005968, A0A840J3N6)
  (S)-malate = fumarate + H2O [RHEA:12460]

Not placed at a step:
Other members. Genes: BJY18_005522 (A0A840J3K8)
